EMBL GEMs Nocardiopsis chromatogenes YIM 90109: Glycine and Serine Metabolism
Organism: Nocardiopsis chromatogenes YIM 90109
10 reactions and 15 genes.
The model file names no subsystems; reactions are grouped by the subsystem or pathway that their identifiers have in BiGG, VMH, KEGG or MetaCyc, so a group may be only a fragment of its pathway.

- NADP+ + D-Serine <=> 2-Aminomalonate semialdehyde + H+ + NADPH in the cytosol. D-serine dehydrogenase, encoded by WP_017626690.1.
- NADP+ + L-Serine <=> 2-Aminomalonate semialdehyde + H+ + NADPH in the cytosol. L-serine dehydrogenase (EC 1.1.1.276), encoded by WP_017626690.1.
- ATP + (R)-Glycerate => D-Glycerate 2-phosphate + ADP + H+ in the cytosol. Glycerate kinase (EC 2.7.1.31), encoded by WP_040724960.1.
- 3-Phospho-D-glycerate + NAD+ => 3-Phosphohydroxypyruvate + H+ + NADH in the cytosol. Phosphoglycerate dehydrogenase (EC 1.1.1.95), encoded by WP_017622080.1 or WP_017624877.1 or WP_017625662.1.
- 3-Phosphohydroxypyruvate + L-Glutamate => 2-Oxoglutarate + O-Phospho-L-serine in the cytosol. Phosphoserine transaminase (EC 2.6.1.52), encoded by WP_017624907.1 or WP_026123232.1.
- H2O + O-Phospho-L-serine => Phosphate + L-Serine in the cytosol. Phosphoserine phosphatase (L-serine) (EC 3.1.3.3), encoded by WP_017623061.1 or WP_017626829.1 or WP_083939612.1.
- L-Serine + 5,6,7,8-Tetrahydrofolate <=> Glycine + H2O + 5,10-Methylenetetrahydrofolate in the cytosol. Glycine hydroxymethyltransferase, reversible (EC 2.1.2.1), encoded by WP_017626333.1.
- Acetyl-CoA + Glycine <=> L-2-Amino-3-oxobutanoate + CoA in the cytosol. Glycine C-acetyltransferase (EC 2.3.1.37), no gene assigned.
- L-Serine => Ammonium + Pyruvate in the cytosol. L-serine deaminase (EC 4.3.1.19), encoded by WP_017623821.1 or WP_017624393.1 or WP_017624416.1 or WP_017626334.1.
- D-Serine => Ammonium + Pyruvate in the cytosol. D-serine deaminase (EC 4.3.1.18), no gene assigned.